MapMan bin: RNA processing > RNA modification > RNA 5'-end processing > RNA 5'-end capping > mRNA cap methyltransferase
Species: Cucumis sativus
Database: MapMan bin assignment (MapMan store resource 536)
Identifier: 16.2.1.1.2
Parent bin: RNA processing > RNA modification > RNA 5'-end processing > RNA 5'-end capping

Genes assigned to this bin (2):
- csav3_3g022660
- csav3_5g035710
